Type IX secretion/gliding motility system in Proteiniphilum saccharofermentans M36

Genome GCF_900095135.1 (Bacteroidota); 11 of 17 orthologous groups present.

- PorK, Type IX secretion system/gliding motility periplasmic component PorK/GldK, forms PorK-PorN ring (COG6063): PSM36_RS02880 (WP_076928706.1, 472 aa)
- PorL, Type IX secretion system/gliding motility motor stator component PorL/GldL (COG6064): PSM36_RS17285 (WP_076928705.1, 251 aa)
- PorM, Type IX secretion system/gliding motility motor rotor component PorM/GldM (COG6065): PSM36_RS02870 (WP_076928704.1, 516 aa)
- PorN, Type IX secretion system/gliding motility periplasmic component PorN/GldN, forms PorK-PorN ring (COG6066): PSM36_RS02865 (WP_076928703.1, 321 aa)
- PorP, Outer membrane porin, includes type IX secretion system component PorP/SprF (COG6067): PSM36_RS02885 (WP_161947546.1, 324 aa)
- PorT, Type IX secretion system outer membrane porin PorT/SprT, contains beta-barrel domain (COG6069): PSM36_RS02110 (WP_083710892.1, 440 aa), PSM36_RS07475 (WP_076930341.1, 234 aa), PSM36_RS09755 (WP_083711006.1, 208 aa), PSM36_RS10055 (WP_076930786.1, 213 aa), PSM36_RS13750 (WP_076931412.1, 234 aa), PSM36_RS13825 (WP_154671034.1, 446 aa), PSM36_RS15405 (WP_076931663.1, 421 aa), PSM36_RS15915 (WP_076931747.1, 208 aa)
- PorV, Type IX secretion system outer membrane component PorV/LptO (COG6071): PSM36_RS16540 (WP_076931849.1, 386 aa)
- PorX, Response regulator PorX of type IX secretion system, combines REC and PglZ domains (COG6076): PSM36_RS00900 (WP_076928385.1, 523 aa)
- SprA, Type IX secretion system outer membrane translocon component Sov/SprA (COG6073): PSM36_RS06225 (WP_232001531.1, 2375 aa)
- CTD-A, Type IX system secreted protein, contains C-terminal sorting domain type A (COG6083): PSM36_RS01445 (WP_154670941.1, 146 aa), PSM36_RS06520 (WP_076929969.1, 142 aa), PSM36_RS13400 (WP_076931351.1, 756 aa)
- CTD-C, Type IX system secreted protein, contains C-terminal sorting domain type C (COG6086): PSM36_RS04795 (WP_026326969.1, 1254 aa), PSM36_RS04800 (WP_076929338.1, 1249 aa)
Not found in this genome: PorQ (COG6068), PorU (COG6070), PorW (COG6072), Plug (COG6074), SprB (COG6075), CTD-B (COG6085)
